MapMan bin: Lipid metabolism > phytosterol biosynthesis > plant sterol pathway > obtusifoliol 14-alpha demethylase
Species: Coffea canephora
Database: MapMan bin assignment (PLAZA 5.0)
Identifier: 5.5.1.2
Parent bin: Lipid metabolism > phytosterol biosynthesis > plant sterol pathway

Genes assigned to this bin (1):
- Cc11_g14940
